(R)-pantothenate biosynthesis in Microlunatus kandeliicorticis

Class: Cofactor biosynthesis. Proteins placed by automatic annotation (unreviewed entries).

Sub-pathway: (R)-pantoate from 3-methyl-2-oxobutanoate
Step 1 of 2: 3-methyl-2-oxobutanoate hydroxymethyltransferase (EC 2.1.2.11). Genes: panB (FHX74_002256, A0A7W3P667)
  (6R)-5,10-methylene-5,6,7,8-tetrahydrofolate + 3-methyl-2-oxobutanoate + H2O = 2-dehydropantoate + (6S)-5,6,7,8-tetrahydrofolate [RHEA:11824]

Sub-pathway: beta-alanine from L-aspartate
Step 1 of 1: aspartate 1-decarboxylase (EC 4.1.1.11). Genes: panD (FHX74_002255, A0A7W3ISV5)
  L-aspartate + H(+) = beta-alanine + CO2 [RHEA:19497]

Sub-pathway: (R)-pantothenate from (R)-pantoate and beta-alanine
Step 1 of 1: pantoate--beta-alanine ligase (AMP-forming) (EC 6.3.2.1). Genes: panC (FHX74_002257, A0A7W3P660)
  (R)-pantoate + beta-alanine + ATP = (R)-pantothenate + AMP + diphosphate + H(+) [RHEA:10912]
